Nitrogen metabolism in Micromonas commoda

Class: Energy metabolism. Proteins placed by automatic annotation (unreviewed entries).

Member: glutamate synthase (NADH) (EC 1.4.1.14). Genes: GLT (MICPUN_105473, C1E4G5)
  2 L-glutamate + NAD(+) = L-glutamine + 2-oxoglutarate + NADH + H(+) [RHEA:13753]
Other members. Genes: GLU (MICPUN_63658, C1EF44)
